L-histidine biosynthesis in Legionella nautarum

Class: Amino-acid biosynthesis. Proteins placed by automatic annotation (unreviewed entries).

Sub-pathway: L-histidine from 5-phospho-alpha-D-ribose 1-diphosphate
Step 1 of 9: ATP phosphoribosyltransferase (EC 2.4.2.17). Genes: hisG (Lnau_1068, A0A0W0WUZ0)
  1-(5-phospho-beta-D-ribosyl)-ATP + diphosphate = 5-phospho-alpha-D-ribose 1-diphosphate + ATP [RHEA:18473]
Step 3 of 9: phosphoribosyl-AMP cyclohydrolase (EC 3.5.4.19); phosphoribosyl-ATP diphosphatase (EC 3.6.1.31). Genes: hisI (Lnau_1061, A0A0W0WUT8)
  1-(5-phospho-beta-D-ribosyl)-5'-AMP + H2O = 1-(5-phospho-beta-D-ribosyl)-5-[(5-phospho-beta-D-ribosylamino)methylideneamino]imidazole-4-carboxamide [RHEA:20049]
  1-(5-phospho-beta-D-ribosyl)-ATP + H2O = 1-(5-phospho-beta-D-ribosyl)-5'-AMP + diphosphate + H(+) [RHEA:22828]
Step 4 of 9: 1-(5-phosphoribosyl)-5-[(5-phosphoribosylamino)methylideneamino]imidazole-4-carboxamide isomerase (EC 5.3.1.16). Genes: hisA (Lnau_1063, A0A0W0WUX4)
  1-(5-phospho-beta-D-ribosyl)-5-[(5-phospho-beta-D-ribosylamino)methylideneamino]imidazole-4-carboxamide = 5-[(5-phospho-1-deoxy-D-ribulos-1-ylimino)methylamino]-1-(5-phospho-beta-D-ribosyl)imidazole-4-carboxamide [RHEA:15469]
Step 5 of 9: imidazole glycerol-phosphate synthase (EC 4.3.2.10). Genes: hisF (Lnau_1062, A0A0W0WUQ9)
  5-[(5-phospho-1-deoxy-D-ribulos-1-ylimino)methylamino]-1-(5-phospho-beta-D-ribosyl)imidazole-4-carboxamide + L-glutamine = D-erythro-1-(imidazol-4-yl)glycerol 3-phosphate + 5-amino-1-(5-phospho-beta-D-ribosyl)imidazole-4-carboxamide + L-glutamate + H(+) [RHEA:24793]
Step 5 of 9: imidazole glycerol-phosphate synthase (EC 4.3.2.10); glutaminase (EC 3.5.1.2). Genes: hisH (Lnau_1064, A0A0W0WUU0)
  5-[(5-phospho-1-deoxy-D-ribulos-1-ylimino)methylamino]-1-(5-phospho-beta-D-ribosyl)imidazole-4-carboxamide + L-glutamine = D-erythro-1-(imidazol-4-yl)glycerol 3-phosphate + 5-amino-1-(5-phospho-beta-D-ribosyl)imidazole-4-carboxamide + L-glutamate + H(+) [RHEA:24793]
  L-glutamine + H2O = L-glutamate + NH4(+) [RHEA:15889]
Step 6 of 9: imidazoleglycerol-phosphate dehydratase (EC 4.2.1.19); histidinol-phosphatase (EC 3.1.3.15). Genes: hisB (Lnau_1065, A0A0W0WUR9)
  D-erythro-1-(imidazol-4-yl)glycerol 3-phosphate = 3-(imidazol-4-yl)-2-oxopropyl phosphate + H2O [RHEA:11040]
  L-histidinol phosphate + H2O = L-histidinol + phosphate [RHEA:14465]
Step 7 of 9: histidinol-phosphate transaminase (EC 2.6.1.9). Genes: hisC (Lnau_0787, A0A0W0WU07), hisC (Lnau_1066, A0A0W0WUW9)
  L-histidinol phosphate + 2-oxoglutarate = 3-(imidazol-4-yl)-2-oxopropyl phosphate + L-glutamate [RHEA:23744]
Step 9 of 9: histidinol dehydrogenase (EC 1.1.1.23). Genes: hisD (Lnau_1067, A0A0W0WUS5)
  L-histidinol + 2 NAD(+) + H2O = L-histidine + 2 NADH + 3 H(+) [RHEA:20641]
